Prephenate biosynthesis in Candidatus Pantoea carbekii

Class: Metabolic intermediate biosynthesis. Proteins placed by automatic annotation (unreviewed entries).

Sub-pathway: prephenate from chorismate
Step 1 of 1: chorismate mutase (EC 5.4.99.5); prephenate dehydrogenase (EC 1.3.1.12). Genes: tyrA (HHS_01920, U3U752)
  chorismate = prephenate [RHEA:13897]
  prephenate + NAD(+) = 3-(4-hydroxyphenyl)pyruvate + CO2 + NADH [RHEA:13869]
Step 1 of 1: chorismate mutase (EC 5.4.99.5); prephenate dehydratase (EC 4.2.1.51). Genes: pheA (HHS_01930, U3U915)
  chorismate = prephenate [RHEA:13897]
  prephenate + H(+) = 3-phenylpyruvate + CO2 + H2O [RHEA:21648]
